Transport, Outer Membrane in Opitutus terrae PB90 1
Subsystem of EMBL GEMs Opitutus terrae PB90 1, a genome-scale metabolic model of Opitutus terrae PB90 1. It holds 20 reactions and 13 genes.
The model file names no subsystems; reactions are grouped by the subsystem or pathway that their identifiers have in BiGG, VMH, KEGG or MetaCyc, so a group may be only a fragment of its pathway.

reaction | equation | compartment | EC | gene rule | PMID
3,4DHBZt2 | 3,4-Dihydroxybenzoate [extracellular space] <-> 3,4-Dihydroxybenzoate [periplasm] | several | - | - | -
Adenosine transport via diffusion (extracellular to periplasm) | Adenosine [extracellular space] <-> Adenosine [periplasm] | several | - | - | -
Fatty acid (dodecanoate) transport via facilitated irreversible diffusion (extracellular to periplasm) | Dodecanoate (n-C12:0) [extracellular space] -> Dodecanoate (n-C12:0) [periplasm] | several | - | WP_012374289.1 | -
Fe-enterobactin transport via ton system (extracellular) | Fe-enterobactin [extracellular space] + H+ [periplasm] -> H+ [cytosol] + Fe-enterobactin [periplasm] | several | - | (WP_012376132.1 and WP_012376133.1 and WP_012376645.1) or (WP_012376132.1 and WP_012376133.1 and WP_012376474.1 and WP_012376645.1) or (WP_012376132.1 and WP_012376133.1 and WP_012376645.1 and WP_052300289.1) or (WP_012376132.1 and WP_012376133.1 and WP_052300289.1 and WP_083767626.1) | -
Ferrioxamine B fe transport via diffusion extracellular to periplasm | Ferrioxamine-B-fe [extracellular space] <-> Ferrioxamine-B-fe [periplasm] | several | - | - | -
Hexadecanoate transport via facilitated irreversible diffusion (extracellular to periplasm) | Hexadecanoate (n-C16:0) [extracellular space] -> Hexadecanoate (n-C16:0) [periplasm] | several | - | WP_012374289.1 | -
Hexadecenoate transport via facilitated irreversible diffusion (extracellular to periplasm) | Hexadecenoate (n-C16:1) [extracellular space] -> Hexadecenoate (n-C16:1) [periplasm] | several | - | WP_012374289.1 | -
4-hydroxyphenylacetate transport via diffusion (extracellular to periplasm) | 4-Hydroxyphenylacetate [extracellular space] <-> 4-Hydroxyphenylacetate [periplasm] | several | - | WP_012373166.1 | -
KDO(2)-lipid IV A transport via vector (periplasm to extracellular) | KDO(2)-lipid IV(A) [periplasm] -> KDO(2)-lipid IV(A) [extracellular space] | several | - | - | -
Octadecanoate transport via facilitated irreversible diffusion (extracellular to periplasm) | Octadecanoate (n-C18:0) [extracellular space] -> Octadecanoate (n-C18:0) [periplasm] | several | - | WP_012374289.1 | -
Octadecenoate (n-C18:1) transport via facilitated irreversible diffusion (extracellular to periplasm) | Octadecenoate (n-C18:1) [extracellular space] -> Octadecenoate (n-C18:1) [periplasm] | several | - | WP_012374289.1 | -
Protoheme transport irreversible out via diffusion (periplasm to extracellular) | Protoheme [periplasm] -> Protoheme [extracellular space] | several | - | - | -
Salmochelin S4 Fe III transport via ton system extracellular | H+ [periplasm] + Salmochelin-S4-Fe-III [extracellular space] -> H+ [cytosol] + Salmochelin-S4-Fe-III [periplasm] | several | - | (WP_012373535.1 and WP_012376132.1 and WP_012376133.1 and WP_012376645.1) or (WP_012373603.1 and WP_012376132.1 and WP_012376133.1 and WP_012376645.1) or (WP_012373603.1 and WP_012376132.1 and WP_012376133.1 and WP_083767626.1) or (WP_012376132.1 and WP_012376133.1 and WP_012376645.1 and WP_052300289.1) or (WP_012376132.1 and WP_012376133.1 and WP_052300289.1 and WP_083767626.1) | -
Tetradecanoate transport via facilitated irreversible diffusion (extracellular to periplasm) | Tetradecanoate (n-C14:0) [extracellular space] -> Tetradecanoate (n-C14:0) [periplasm] | several | - | WP_012374289.1 | -
Tetradecenoate transport via facilitated irreversible diffusion (extracellular to periplasm) | Tetradecenoate (n-C14:1) [extracellular space] -> Tetradecenoate (n-C14:1) [periplasm] | several | - | WP_012374289.1 | -
Uridine transport via diffusion (extracellular to periplasm) | Uridine [extracellular space] <-> Uridine [periplasm] | several | - | - | -
Novobiocin transport via diffusion (extracellular to periplasm) | Novobiocin [extracellular space] <-> Novobiocin [periplasm] | several | - | none (spontaneous) | -
Novobiocin transport via TolC system | H+ [periplasm] + Novobiocin [periplasm] -> H+ [cytosol] + Novobiocin [extracellular space] | several | - | WP_012376605.1 and WP_012376617.1 and WP_012376618.1 | -
Rifampin transport via diffusion (extracellular to periplasm) | Rifampin [extracellular space] <-> Rifampin [periplasm] | several | - | none (spontaneous) | -
Rifampin transport via TolC system | H+ [periplasm] + Rifampin [periplasm] -> H+ [cytosol] + Rifampin [extracellular space] | several | - | WP_012376605.1 and WP_012376617.1 and WP_012376618.1 | -

Genes: WP_012374289.1, WP_012376132.1, WP_012376133.1, WP_012376645.1, WP_012376474.1, WP_052300289.1, WP_083767626.1, WP_012373166.1, WP_012376605.1, WP_012376617.1, WP_012376618.1, WP_012373535.1, WP_012373603.1